A KEGG organism pathway
Organism: Leguminivora glycinivorella (soybean pod borer) (Eukaryotes > Animals > Insects > Lepidoptera)
Derived from the reference map by orthology, which does not show that the pathway is active here.

Reaction sequence 1:
1) Oxaloacetate + Acetyl-CoA <=> Citrate. Citrate + CoA <=> Acetyl-CoA + H2O + Oxaloacetate (R00351, EC 2.3.3.1). Catalysed by citrate synthase: kdn (125241954).
2) Citrate <=> Isocitrate. Citrate <=> cis-Aconitate + H2O (R01325, EC 4.2.1.3). Catalysed by aconitate hydratase: mAcon1 (125233120), 125239249. Then: Isocitrate <=> cis-Aconitate + H2O (R01900, EC 4.2.1.3). Catalysed by aconitate hydratase: mAcon1, 125239249. Alternatively: Citrate <=> Isocitrate (R01324, EC 4.2.1.3). Catalysed by aconitate hydratase: mAcon1, 125239249.
3) Isocitrate => 2-Oxoglutarate. Isocitrate + NADP+ <=> Oxalosuccinate + NADPH + H+ (R01899, EC 1.1.1.42). Catalysed by isocitrate dehydrogenase: Idh (125228307), 125240604. Then: Oxalosuccinate <=> 2-Oxoglutarate + CO2 (R00268, EC 1.1.1.42). Catalysed by isocitrate dehydrogenase: Idh, 125240604. Alternatively: Isocitrate + NADP+ <=> 2-Oxoglutarate + CO2 + NADPH + H+ (R00267, EC 1.1.1.42). Catalysed by isocitrate dehydrogenase: Idh, 125240604. Alternatively: Isocitrate + NAD+ <=> 2-Oxoglutarate + CO2 + NADH + H+ (R00709, EC 1.1.1.41). Catalysed by isocitrate dehydrogenase (NAD+): Idh3a (125233902), Idh3b (125238170).

Reaction sequence 2:
1) Pyruvate + Thiamin diphosphate => 2-(alpha-Hydroxyethyl)thiamine diphosphate. Pyruvate + Thiamin diphosphate <=> 2-(alpha-Hydroxyethyl)thiamine diphosphate + CO2 (R00014, EC 1.2.4.1). Catalysed by pyruvate dehydrogenase E1 component subunit alpha: L(b002) (125235832), 125235914; pyruvate dehydrogenase E1 component subunit beta: Pdhb (125240244).
2) 2-(alpha-Hydroxyethyl)thiamine diphosphate + Enzyme N6-(lipoyl)lysine <=> [Dihydrolipoyllysine-residue acetyltransferase] S-acetyldihydrolipoyllysine + Thiamin diphosphate (R03270, EC 1.2.4.1). Catalysed by pyruvate dehydrogenase E1 component subunit alpha: L(b002), 125235914; pyruvate dehydrogenase E1 component subunit beta: Pdhb.
3) [Dihydrolipoyllysine-residue acetyltransferase] S-acetyldihydrolipoyllysine <=> Acetyl-CoA + Enzyme N6-(dihydrolipoyl)lysine. Acetyl-CoA + Enzyme N6-(dihydrolipoyl)lysine <=> CoA + [Dihydrolipoyllysine-residue acetyltransferase] S-acetyldihydrolipoyllysine (R02569, EC 2.3.1.12). Catalysed by pyruvate dehydrogenase E2 component (dihydrolipoyllysine-residue acetyltransferase): muc (125230817).
  Alternative to steps 1-3: Pyruvate => Acetyl-CoA. Pyruvate + CoA + NAD+ <=> Acetyl-CoA + CO2 + NADH + H+ (R00209, EC 1.2.1.104). Catalysed by pyruvate dehydrogenase E1 component subunit alpha: L(b002), 125235914; pyruvate dehydrogenase E1 component subunit beta: Pdhb; dihydrolipoyl dehydrogenase: DLDH (125226108); pyruvate dehydrogenase E2 component (dihydrolipoyllysine-residue acetyltransferase): muc.
4) Enzyme N6-(dihydrolipoyl)lysine <=> Enzyme N6-(lipoyl)lysine. Enzyme N6-(dihydrolipoyl)lysine + NAD+ <=> Enzyme N6-(lipoyl)lysine + NADH + H+ (R07618, EC 1.8.1.4). Catalysed by dihydrolipoyl dehydrogenase: DLDH.

Reaction sequence 3 (genes listed for only part of it):
1) Acetyl-CoA + Oxaloacetate <=> Citrate. Reaction R00351 (kdn), as in step 1 of reaction sequence 1.
2) Citrate <=> Isocitrate. Reaction R01325 (mAcon1, 125239249), as in step 2 of reaction sequence 1. Then: Reaction R01900 (mAcon1, 125239249), as in step 2 of reaction sequence 1. Alternatively: Reaction R01324 (mAcon1, 125239249), as in step 2 of reaction sequence 1.
3) Isocitrate => 2-Oxoglutarate. Reaction R01899 (Idh, 125240604), as in step 3 of reaction sequence 1. Then: Reaction R00268 (Idh, 125240604), as in step 3 of reaction sequence 1. Alternatively: Reaction R00267 (Idh, 125240604), as in step 3 of reaction sequence 1. Alternatively: Reaction R00709 (Idh3a, Idh3b), as in step 3 of reaction sequence 1.
4) 2-Oxoglutarate + Enzyme N6-(lipoyl)lysine => [Dihydrolipoyllysine-residue succinyltransferase] S-succinyldihydrolipoyllysine. 2-Oxoglutarate + Thiamin diphosphate <=> 3-Carboxy-1-hydroxypropyl-ThPP + CO2 (R00621, EC 1.2.4.2). Catalysed by 2-oxoglutarate dehydrogenase E1 component: Nc73EF (125226688), 125228220. Then: 3-Carboxy-1-hydroxypropyl-ThPP + Enzyme N6-(lipoyl)lysine <=> [Dihydrolipoyllysine-residue succinyltransferase] S-succinyldihydrolipoyllysine + Thiamin diphosphate (R03316, EC 1.2.4.2). Catalysed by 2-oxoglutarate dehydrogenase E1 component: Nc73EF, 125228220. Alternatively: 2-Oxoglutarate + Enzyme N6-(lipoyl)lysine <=> [Dihydrolipoyllysine-residue succinyltransferase] S-succinyldihydrolipoyllysine + CO2 (R01700, EC 1.2.4.2). Catalysed by 2-oxoglutarate dehydrogenase E1 component: Nc73EF, 125228220.
5) [Dihydrolipoyllysine-residue succinyltransferase] S-succinyldihydrolipoyllysine <=> Succinyl-CoA + Enzyme N6-(dihydrolipoyl)lysine. Succinyl-CoA + Enzyme N6-(dihydrolipoyl)lysine <=> CoA + [Dihydrolipoyllysine-residue succinyltransferase] S-succinyldihydrolipoyllysine (R02570, EC 2.3.1.61). Catalysed by 2-oxoglutarate dehydrogenase E2 component (dihydrolipoamide succinyltransferase): 125232700, 125239988.
6) Enzyme N6-(dihydrolipoyl)lysine <=> Enzyme N6-(lipoyl)lysine. Reaction R07618 (DLDH), as in step 4 of reaction sequence 2.
7) Succinyl-CoA <=> Succinate. GTP + Succinate + CoA <=> GDP + Orthophosphate + Succinyl-CoA (R00432, EC 6.2.1.4). Catalysed by succinyl-CoA synthetase alpha subunit: 125226338; succinyl-CoA synthetase beta subunit: ScsbetaG (125241016), ScsbetaA (125241145). Alternatively: ITP + Succinate + CoA <=> IDP + Orthophosphate + Succinyl-CoA (R00727, EC 6.2.1.4). Catalysed by succinyl-CoA synthetase alpha subunit: 125226338; succinyl-CoA synthetase beta subunit: ScsbetaG, ScsbetaA.
8) Succinate <=> Fumarate. Quinone + Succinate <=> Hydroquinone + Fumarate (R02164, EC 1.3.5.1). Catalysed by succinate dehydrogenase (ubiquinone) flavoprotein subunit: SdhA (125231098), 125240679; succinate dehydrogenase (ubiquinone) iron-sulfur subunit: 125229606, SdhB (125238417); succinate dehydrogenase (ubiquinone) cytochrome b560 subunit: 125229569, 125229570, 125229571; succinate dehydrogenase (ubiquinone) membrane anchor subunit: SdhD (125232345).
9) Fumarate <=> (S)-Malate. Reaction R01082. No gene is listed for this step.
10) (S)-Malate <=> Oxaloacetate. (S)-Malate + NAD+ <=> Oxaloacetate + NADH + H+ (R00342, EC 1.1.1.37). Catalysed by malate dehydrogenase: Mdh1 (125225900); malate dehydrogenase: 125228647, 125229245, 125230455, Mdh2 (125236598).

Further reactions:
  Acetyl-CoA + Oxaloacetate <=> Citrate. ATP + Citrate + CoA <=> ADP + Orthophosphate + Acetyl-CoA + Oxaloacetate (R00352, EC 2.3.3.8). Catalysed by ATP citrate (pro-S)-lyase: ATPCL (125240103).
  Pyruvate => Oxaloacetate. ATP + Pyruvate + HCO3- <=> ADP + Orthophosphate + Oxaloacetate (R00344, EC 6.4.1.1). Catalysed by pyruvate carboxylase: PCB (125235109).

The pathway described above: Citrate cycle (TCA cycle) - Leguminivora glycinivorella (soybean pod borer)
KEGG pathway lgly00020
Class: Metabolism > Carbohydrate metabolism

Modules complete in this genome:
  Citrate cycle, first carbon oxidation, oxaloacetate => 2-oxoglutarate (M00010)
  Pyruvate oxidation, pyruvate => acetyl-CoA (M00307)
